N(7)-methylguanine-tRNA biosynthesis in Streptococcus chosunensis

Class: tRNA modification. Proteins placed by automatic annotation (unreviewed entries).

Member: tRNA (guanine(46)-N(7))-methyltransferase (EC 2.1.1.33). Genes: trmB (D7D54_07990, A0A3B0BI93)
  guanosine(46) in tRNA + S-adenosyl-L-methionine = N(7)-methylguanosine(46) in tRNA + S-adenosyl-L-homocysteine [RHEA:42708]
